Organism: Arabidopsis halleri
Source: PlantRegMap
Method: promoter scan with the factor's binding motif, no further support

Genes with the motif in their promoter (220):
Araha.0018s0007 Araha.0173s0019 Araha.0253s0008 Araha.0330s0006 Araha.0529s0006 Araha.0632s0026 Araha.0656s0001 Araha.0709s0009 Araha.0769s0005 Araha.0838s0006 Araha.10082s0001 Araha.10136s0005 Araha.10371s0002 Araha.10643s0003 Araha.10723s0001 Araha.10825s0007 Araha.11061s0002 Araha.11063s0002 Araha.11074s0003 Araha.11209s0004 Araha.11559s0001 Araha.11630s0005 Araha.11630s0006 Araha.11630s0016 Araha.11664s0008
Araha.11715s0002 Araha.11735s0006 Araha.11756s0008 Araha.11756s0263 Araha.11756s0415 Araha.1197s0001 Araha.12072s0003 Araha.12133s0001 Araha.12133s0006 Araha.12369s0006 Araha.1252s0010 Araha.12533s0001 Araha.12632s0016 Araha.12769s0005 Araha.12795s0003 Araha.12937s0001 Araha.12937s0002 Araha.13048s0010 Araha.13676s0001 Araha.13695s0002 Araha.1388s0004 Araha.14221s0002 Araha.14376s0006 Araha.14380s0004 Araha.14597s0001
Araha.14705s0003 Araha.14757s0004 Araha.14772s0003 Araha.14812s0002 Araha.14860s0003 Araha.15110s0006 Araha.1545s0018 Araha.15811s0002 Araha.16049s0002 Araha.1610s0005 Araha.16112s0002 Araha.1612s0001 Araha.16221s0005 Araha.1631s0001 Araha.16452s0005 Araha.1657s0005 Araha.1657s0006 Araha.1682s0009 Araha.16927s0001 Araha.17006s0011 Araha.17342s0001 Araha.17809s0001 Araha.17834s0002 Araha.17874s0001 Araha.1790s0004
Araha.1790s0005 Araha.18909s0001 Araha.19157s0008 Araha.19287s0005 Araha.19926s0011 Araha.2017s0003 Araha.20369s0001 Araha.20468s0008 Araha.2050s0007 Araha.20819s0002 Araha.20917s0001 Araha.20950s0001 Araha.21002s0001 Araha.21083s0001 Araha.21181s0003 Araha.2119s0019 Araha.21335s0005 Araha.2135s0008 Araha.21478s0010 Araha.2152s0036 Araha.21581s0001 Araha.21593s0002 Araha.2190s0005 Araha.2295s0001 Araha.23803s0002
Araha.2471s0005 Araha.2490s0027 Araha.25099s0006 Araha.25362s0001 Araha.25567s0004 Araha.25676s0009 Araha.25874s0005 Araha.25896s0001 Araha.25962s0001 Araha.26107s0001 Araha.26147s0001 Araha.26377s0002 Araha.2690s0003 Araha.27116s0001 Araha.2760s0001 Araha.2769s0005 Araha.2773s0032 Araha.28413s0004 Araha.2847s0004 Araha.29736s0002 Araha.29758s0001 Araha.30351s0004 Araha.3055s0006 Araha.30709s0003 Araha.30736s0001
Araha.31974s0002 Araha.32924s0003 Araha.3305s0003 Araha.33521s0001 Araha.33702s0005 Araha.3403s0033 Araha.3403s0037 Araha.3405s0003 Araha.3515s0002 Araha.35400s0006 Araha.3616s0001 Araha.3626s0003 Araha.36294s0001 Araha.3633s0002 Araha.3696s0001 Araha.3726s0004 Araha.37876s0004 Araha.38247s0001 Araha.3837s0016 Araha.3969s0004 Araha.3975s0012 Araha.41812s0004 Araha.4200s0010 Araha.42531s0003 Araha.42727s0001
Araha.4281s0001 Araha.4308s0001 Araha.43694s0001 Araha.4538s0020 Araha.4558s0001 Araha.4746s0001 Araha.4747s0016 Araha.47878s0001 Araha.48445s0001 Araha.4847s0003 Araha.49268s0002 Araha.5000s0002 Araha.5092s0011 Araha.5131s0006 Araha.5131s0008 Araha.51344s0001 Araha.5150s0022 Araha.51704s0005 Araha.51821s0001 Araha.5259s0010 Araha.5299s0003 Araha.54378s0002 Araha.5526s0001 Araha.5540s0004 Araha.5597s0004
Araha.56551s0001 Araha.56816s0001 Araha.5821s0005 Araha.5839s0002 Araha.5892s0003 Araha.5927s0003 Araha.5942s0001 Araha.6022s0007 Araha.6059s0002 Araha.6196s0010 Araha.63253s0001 Araha.6329s0001 Araha.63568s0001 Araha.6418s0002 Araha.6467s0001 Araha.6467s0003 Araha.65941s0001 Araha.67868s0001 Araha.6847s0002 Araha.68918s0001 Araha.69271s0001 Araha.7166s0005 Araha.72187s0001 Araha.72358s0001 Araha.7305s0003
Araha.7517s0015 Araha.7562s0004 Araha.7999s0004 Araha.7999s0007 Araha.8526s0001 Araha.8553s0006 Araha.8558s0002 Araha.8674s0016 Araha.8674s0017 Araha.8686s0003 Araha.8775s0006 Araha.8816s0001 Araha.8947s0002 Araha.9206s0004 Araha.9450s0003 Araha.9507s0014 Araha.9776s0009 Araha.9776s0010 Araha.9823s0001 Araha.9917s0007

Regulon: Araha.23701s0002 targets
